A KEGG organism pathway
Organism: Momordica charantia (bitter melon) (Eukaryotes > Plants > Eudicots > Cucumber family)
Genes are placed on KEGG's reference pathway by orthology. The organism may not use every step.

[Interactions and regulation (reference wiring, genes placed by orthology)]
- MOS14/111016896 [TRPO3] binds 111010455 [CPSF6_7]/111025773 [CPSF6_7].
- 111010455 [CPSF6_7]/111025773 [CPSF6_7] binds MOS14/111016896 [TRPO3].
- 111004645 [RAN] group (111004645 [RAN], 111004646 [RAN], 111014403 [RAN], 111014404 [RAN]) binds 111011464 [XPO1].

[Genes]
- 111025381: deoxynucleoside triphosphate triphosphohydrolase SAMHD1 homolog isoform X1 [K22544; EC 3.1.5.-]
- PIN1AT (111008531): peptidyl-prolyl cis-trans isomerase Pin1 [K09578; EC 5.2.1.8]
- BSH (111009356): chromatin structure-remodeling complex protein BSH isoform X1 [K11648]
- 111010455: cleavage and polyadenylation specificity factor subunit 6 [K14398]
- 111025773: cleavage and polyadenylation specificity factor subunit 6-like [K14398]
- MOS14 (111007010): transportin MOS14 [K15436]
- 111016896: transportin-3 isoform X1 [K15436]
- 111024804: histone acetyltransferase HAC1 isoform X1 [K04498; EC 2.3.1.48]
- HAG1 (111015748): histone acetyltransferase GCN5 [K06062; EC 2.3.1.48]
- 111009840: cyclin-T1-5-like isoform X1 [K15188]
- 111012579: cyclin-T1-5-like isoform X1 [K15188]
- 111013981: cyclin-T1-3-like isoform X1 [K15188]
- 111018042: cyclin-T1-3-like isoform X1 [K15188]
- 111013173: transcription elongation factor SPT4 homolog 2 [K15171]
- GTA2 (111011832): putative transcription elongation factor SPT5 homolog 1 isoform X1 [K15172]
- 111011464: protein EXPORTIN 1A [K14290]
- 111004645: GTP-binding nuclear protein Ran-3-like [K07936]
- 111004646: GTP-binding nuclear protein Ran-3-like [K07936]
- 111014403: GTP-binding nuclear protein Ran-3 [K07936]
- 111014404: GTP-binding nuclear protein Ran-3 [K07936]
- 111010244: protein ELC-like [K12183]
- 111017847: vacuolar protein sorting-associated protein 20 homolog 2-like isoform X1 [K12195]
- 111014495: vacuolar protein sorting-associated protein 32 homolog 2 [K12194]
- 111021942: vacuolar protein sorting-associated protein 32 homolog 2-like [K12194]
- 111020047: vacuolar-sorting protein BRO1 [K12200]
- 111020631: protein SUPPRESSOR OF K(+) TRANSPORT GROWTH DEFECT 1 [K12196]
- 111020632: protein SUPPRESSOR OF K(+) TRANSPORT GROWTH DEFECT 1-like [K12196]

This pathway is Viral life cycle - HIV-1 - Momordica charantia (bitter melon).
KEGG pathway mcha03250
Class: Genetic Information Processing > Information processing in viruses
